A KEGG organism pathway
Organism: Providencia sp. TYF-12 (Prokaryotes > Bacteria > Enterobacteria > Providencia)
The steps and any description are KEGG's general ones. This genome's genes are matched to them by orthology.
Only part of this genome's gene assignments is listed here.

Reactions
- GTP => 2,5-Diamino-6-(5-phospho-D-ribosylamino)pyrimidin-4(3H)-one. GTP + 4 H2O <=> Formate + 2,5-Diamino-6-(5-phospho-D-ribosylamino)pyrimidin-4(3H)-one + 2 Orthophosphate (R00425, EC 3.5.4.25). Catalysed by GTP cyclohydrolase II: ribA (ABE954_10885).
- 2,5-Diamino-6-(5-phospho-D-ribosylamino)pyrimidin-4(3H)-one => 5-Amino-6-(5'-phosphoribosylamino)uracil. 2,5-Diamino-6-(5-phospho-D-ribosylamino)pyrimidin-4(3H)-one + H2O <=> 5-Amino-6-(5'-phosphoribosylamino)uracil + Ammonia (R03459, EC 3.5.4.26). Catalysed by diaminohydroxyphosphoribosylaminopyrimidine deaminase / 5-amino-6-(5-phosphoribosylamino)uracil reductase: ribD (ABE954_03795).
- 5-Amino-6-(5'-phosphoribosylamino)uracil => 5-Amino-6-(5'-phospho-D-ribitylamino)uracil. 5-Amino-6-(5'-phospho-D-ribitylamino)uracil + NADP+ <=> 5-Amino-6-(5'-phosphoribosylamino)uracil + NADPH + H+ (R03458, EC 1.1.1.193). Catalysed by diaminohydroxyphosphoribosylaminopyrimidine deaminase / 5-amino-6-(5-phosphoribosylamino)uracil reductase: ribD.
- 5-Amino-6-(5'-phospho-D-ribitylamino)uracil => 5-Amino-6-(1-D-ribitylamino)uracil. 5-Amino-6-(5'-phospho-D-ribitylamino)uracil + H2O <=> 5-Amino-6-(1-D-ribitylamino)uracil + Orthophosphate (R07280, EC 3.1.3.104). Catalysed by FMN hydrolase / 5-amino-6-(5-phospho-D-ribitylamino)uracil phosphatase: yigB (ABE954_20555).
- 5-Amino-6-(1-D-ribitylamino)uracil + L-3,4-Dihydroxybutan-2-one 4-phosphate => 6,7-Dimethyl-8-(D-ribityl)lumazine. 5-Amino-6-(1-D-ribitylamino)uracil + L-3,4-Dihydroxybutan-2-one 4-phosphate <=> 6,7-Dimethyl-8-(D-ribityl)lumazine + 2 H2O + Orthophosphate (R04457, EC 2.5.1.78). Catalysed by 6,7-dimethyl-8-ribityllumazine synthase: ribE (ABE954_03800).
- FMN => Riboflavin. FMN + H2O <=> Riboflavin + Orthophosphate (R00548, EC 3.1.3.102, 3.1.3.2). Catalysed by acid phosphatase (class B): aphA (ABE954_10815); FMN hydrolase / 5-amino-6-(5-phospho-D-ribitylamino)uracil phosphatase: yigB.
- Riboflavin => Reduced riboflavin. Reduced riboflavin + NADP+ <=> Riboflavin + NADPH + H+ (R05707, EC 1.5.1.41). Catalysed by NAD(P)H-flavin reductase: fre (ABE954_02935).
- FMN => Reduced FMN. Reduced FMN + NAD+ <=> FMN + NADH + H+ (R05705, EC 1.5.1.36, 1.5.1.41). Catalysed by flavin reductase (NADH): hpaC (ABE954_04210); NAD(P)H-flavin reductase: fre.
- Riboflavin => Reduced riboflavin. Reduced riboflavin + NAD+ <=> Riboflavin + NADH + H+ (R09750, EC 1.5.1.36, 1.5.1.41). Catalysed by flavin reductase (NADH): hpaC; NAD(P)H-flavin reductase: fre.
- FAD => FADH2. FADH2 + NAD+ <=> FAD + NADH + H+ (R09748, EC 1.5.1.36). Catalysed by flavin reductase (NADH): hpaC.
- Dimethylallyl diphosphate => Dimethylallyl phosphate. Dimethylallyl diphosphate + H2O <=> Dimethylallyl phosphate + Orthophosphate (R12896, EC 3.6.1.-). Catalysed by ADP-ribose diphosphatase: nudF (ABE954_17505).

This pathway is Riboflavin metabolism - Providencia sp. TYF-12.
KEGG pathway prov00740
Class: Metabolism > Metabolism of cofactors and vitamins
